Other glycan degradation - Pseudoalteromonas piscicida
KEGG pathway ppis00511
Organism: Pseudoalteromonas piscicida (Prokaryotes > Bacteria > other Gammaproteobacteria > Pseudoalteromonas)
Derived from the reference map by orthology, which does not show that the pathway is active here.
Class: Metabolism > Glycan biosynthesis and metabolism

Genes
* B1L02_14795: beta-N-acetylhexosaminidase [K12373; EC 3.2.1.52]
* B1L02_18120: beta-N-acetylhexosaminidase [K12373; EC 3.2.1.52]
* B1L02_21450: beta-N-acetylhexosaminidase [K12373; EC 3.2.1.52]
* B1L02_21720: beta-hexosaminidase [K12373; EC 3.2.1.52]
* B1L02_21725: N-acetyl-beta-hexosaminidase [K12373; EC 3.2.1.52]
